RNA processing > organelle machinery > pre-mRNA splicing > plastidial RNA splicing > splicing factor (HPE1)
Tarenaya hassleriana, MapMan bin assignment (PLAZA 5.0)

Identifier: 16.11.4.1.6
Parent bin: RNA processing > organelle machinery > pre-mRNA splicing > plastidial RNA splicing

Genes assigned to this bin (1):
- THA.LOC104823082
